Pyrimidine salvage in Kineococcus radiotolerans SRS30216 ATCC BAA-149

Genome GCF_000017305.1 (Actinomycetota); 10 of 11 orthologous groups present.

- Cdd, Cytidine deaminase (COG0295; EC 3.5.4.5): KRAD_RS14160 (WP_012086306.1, 136 aa), KRAD_RS22000 (WP_012087912.1, 249 aa)
  (1) cytidine + H2O + H(+) = uridine + NH4(+). (2) 2'-deoxycytidine + H2O + H(+) = 2'-deoxyuridine + NH4(+)
- SsnA, Cytosine deaminase (COG0402; EC 3.5.4.1): KRAD_RS01330 (WP_011981428.1, 466 aa), KRAD_RS11505 (WP_041292039.1, 436 aa), KRAD_RS12420 (WP_012085960.1, 451 aa)
  cytosine + H2O + H(+) = uracil + NH4(+)
- Upp, Uracil phosphoribosyltransferase (COG0035; EC 2.4.2.9): KRAD_RS08785 (WP_012085207.1, 211 aa)
  UMP + diphosphate = 5-phospho-alpha-D-ribose 1-diphosphate + uracil
- PyrR, Uracil phosphoribosyltransferase (COG2065; EC 2.4.2.9): KRAD_RS19010 (WP_012087283.1, 191 aa)
  UMP + diphosphate = 5-phospho-alpha-D-ribose 1-diphosphate + uracil
- Udk, Uridine kinase (COG0572; EC 2.7.1.48): KRAD_RS19175 (WP_203417614.1, 194 aa), KRAD_RS22075 (WP_012087929.1, 182 aa)
  (1) uridine + ATP = UMP + ADP + H(+). (2) cytidine + ATP = CMP + ADP + H(+)
- DeoA, Thymidine phosphorylase (COG0213; EC 2.4.2.4): KRAD_RS14165 (WP_012086307.1, 428 aa)
  thymidine + phosphate = 2-deoxy-alpha-D-ribose 1-phosphate + thymine
- NrdB, Ribonucleotide reductase beta subunit (COG0208; EC 1.17.4.1): KRAD_RS07075 (WP_203417697.1, 320 aa)
  a 2'-deoxyribonucleoside 5'-diphosphate + [thioredoxin]-disulfide + H2O = a ribonucleoside 5'-diphosphate + [thioredoxin]-dithiol
- NrdA, Ribonucleotide reductase alpha subunit (COG0209; EC 1.17.4.1): KRAD_RS07080 (WP_012084859.1, 720 aa)
  a 2'-deoxyribonucleoside 5'-diphosphate + [thioredoxin]-disulfide + H2O = a ribonucleoside 5'-diphosphate + [thioredoxin]-dithiol
- Tdk, Thymidine kinase (COG1435; EC 2.7.1.21): KRAD_RS12575 (WP_012085991.1, 236 aa)
  thymidine + ATP = dTMP + ADP + H(+)
- URH1, Pyrimidine-specific ribonucleoside hydrolase (COG1957; EC 3.2.2.8): KRAD_RS00465 (WP_011981252.1, 345 aa), KRAD_RS01560 (WP_011981474.1, 316 aa)
  a pyrimidine ribonucleoside + H2O = a pyrimidine nucleobase + D-ribose
Not found in this genome: Udp (COG2820)
